One subsystem of AGORA2 Actinomyces johnsonii F0542, a genome-scale metabolic model of Actinomyces johnsonii F0542, version 2.01: 4 reactions and 5 genes.

reaction | equation | compartment | EC | gene rule | PMID
Mevalonate Kinase (ATP) Cytosol | ATP + (R)-mevalonate → (R)-5-phosphonatomevalonate(3-) + ADP + H+ | cytosol | - | HMPREF1979_RS02830 | -
Phosphomevalonate Kinase, Cytosol | (R)-5-phosphonatomevalonate(3-) + ATP → (R)-5-Diphosphomevalonate + ADP | cytosol | - | HMPREF1979_RS02820 | -
Diphosphomevalonate Decarboxylase, Cytosol | (R)-5-Diphosphomevalonate + ATP → ADP + CO2 + Isopentenyl diphosphate + phosphate | cytosol | - | HMPREF1979_RS02825 | -
Isopentenyl-Diphosphate D-Isomerase | Isopentenyl diphosphate ⇌ Dimethylallyl diphosphate | cytosol | 5.3.3.2 | HMPREF1979_RS08290 or HMPREF1979_RS02815 | -

Subsystem: Squalene and cholesterol synthesis